A KEGG organism pathway
Organism: Streptococcus didelphis (Prokaryotes > Bacteria > Bacilli > Streptococcus)
Derived from the reference map by orthology, which does not show that the pathway is active here.
Only part of this genome's gene assignments is listed here.

[Reactions]
  Deamino-NAD+ => NAD+. ATP + Deamino-NAD+ + Ammonia <=> AMP + Diphosphate + NAD+ (R00189, EC 6.3.1.5). Catalysed by NAD+ synthase: nadE (N1495_08010).
  Nicotinate D-ribonucleoside <=> Nicotinate. Nicotinate D-ribonucleoside + Orthophosphate <=> Nicotinate + alpha-D-Ribose 1-phosphate + H+ (R02295, EC 2.4.2.1). Catalysed by purine-nucleoside phosphorylase: deoD (N1495_04650).
  Nicotinamide-beta-riboside <=> Nicotinamide. Nicotinamide-beta-riboside + Orthophosphate <=> Nicotinamide + alpha-D-Ribose 1-phosphate (R02294, EC 2.4.2.1). Catalysed by purine-nucleoside phosphorylase: deoD.

Name of this pathway: Nicotinate and nicotinamide metabolism - Streptococcus didelphis
KEGG pathway sdid00760
Class: Metabolism > Metabolism of cofactors and vitamins
